A KEGG organism pathway
Organism: Erythrobacter aureus (Prokaryotes > Bacteria > Alphaproteobacteria > Erythrobacter)
Projected from a reference pathway through KEGG orthologs, so not all of it need apply to this organism.
Only part of this genome's gene assignments is listed here.

Genes
DVR09_10690: peptidylprolyl isomerase [K03767; EC 5.2.1.8]

The pathway described above: Viral life cycle - HIV-1 - Erythrobacter aureus
KEGG pathway err03250
Class: Genetic Information Processing > Information processing in viruses
